# autosomal dominant vitreoretinochoroidopathy

Organism: Mus musculus
Source: Rat Genome Database disease ontology annotations
Evidence codes: ISO sequence orthology

A hereditary retinal dystrophy characterized by abnormal chorioretinal hypopigmentation and hyperpigmentation typically lying between the vortex veins and the ora serrata for 360 degrees and other ocular developmental anomalies that has material basis in heterozygous mutation in the BEST1 gene on chromosome 11q12.3.

Genes annotated directly (1):
- Best1 (bestrophin 1): ISO from CTD; ISO from OMIM; ISO from ClinVar PMID:10737974

Identifier: DOID:0111569
Synonyms: ADVIRC; Vitreoretinochoroidopathy; Vitreoretinochoroidopathy, Autosomal Dominant, With Nanophthalmos; Vitreoretinochoroidopathy dominant; vitreoretinochoroidopathy with microcornea, glaucoma, and cataract; VRCP
Parent terms: is a autosomal dominant disease; is a choroid disease; is a hereditary retinal dystrophy
